Peptidoglycan biosynthesis - Marvinbryantia formatexigens
KEGG pathway mfor00550
Organism: Marvinbryantia formatexigens (Prokaryotes > Bacteria > Clostridia > Marvinbryantia)
Genes are placed on KEGG's reference pathway by orthology. The organism may not use every step.
Only part of this genome's gene assignments is listed here.
Class: Metabolism > Glycan biosynthesis and metabolism

Peptidoglycan is a macromolecule made of long aminosugar strands cross-linked by short peptides. It forms the cell wall in bacteria surrounding the cytoplasmic membrane. The glycan strands are typically comprised of repeating N-acetylglucosamine (GlcNAc) and N-acetylmuramic acid (MurNAc) disaccharides. Each MurNAc is linked to a peptide of three to five amino acid residues. Disaccharide subunits are first assembled on the cytoplasmic side of the bacterial membrane on a polyisoprenoid anchor (lipid I and II). Polymerization of disaccharide subunits by transglycosylases and cross-linking of glycan strands by transpeptidases occur on the other side of the membrane. Bacterial cell wall biosynthesis inhibitors form a major class of antibiotics.

Reactions
* UDP-N-acetyl-alpha-D-glucosamine => UDP-N-acetyl-3-(1-carboxyvinyl)-D-glucosamine. Phosphoenolpyruvate + UDP-N-acetyl-alpha-D-glucosamine <=> UDP-N-acetyl-3-(1-carboxyvinyl)-D-glucosamine + Orthophosphate (R00660, EC 2.5.1.7). Catalysed by UDP-N-acetylglucosamine 1-carboxyvinyltransferase: NQ534_08590, NQ534_15640.
* UDP-N-acetyl-3-(1-carboxyvinyl)-D-glucosamine => UDP-N-acetylmuramate. UDP-N-acetylmuramate + NAD+ <=> UDP-N-acetyl-3-(1-carboxyvinyl)-D-glucosamine + NADH + H+ (R03191, EC 1.3.1.98). Catalysed by UDP-N-acetylmuramate dehydrogenase: murB (NQ534_15960).
* UDP-N-acetylmuramate => UDP-N-acetylmuramoyl-L-alanine. ATP + UDP-N-acetylmuramate + L-Alanine <=> ADP + Orthophosphate + UDP-N-acetylmuramoyl-L-alanine (R03193, EC 6.3.2.8). Catalysed by UDP-N-acetylmuramate--alanine ligase: murC (NQ534_13755).
* UDP-N-acetylmuramoyl-L-alanine => UDP-N-acetylmuramoyl-L-alanyl-D-glutamate. ATP + UDP-N-acetylmuramoyl-L-alanine + D-Glutamate <=> ADP + Orthophosphate + UDP-N-acetylmuramoyl-L-alanyl-D-glutamate (R02783, EC 6.3.2.9). Catalysed by UDP-N-acetylmuramoylalanine--D-glutamate ligase: murD (NQ534_15630).
* UDP-N-acetylmuramoyl-L-alanyl-gamma-D-glutamyl-L-lysine + D-Alanyl-D-alanine => UDPMurNAc(oyl-L-Ala-D-gamma-Glu-L-Lys-D-Ala-D-Ala). ATP + UDP-N-acetylmuramoyl-L-alanyl-gamma-D-glutamyl-L-lysine + D-Alanyl-D-alanine <=> ADP + Orthophosphate + UDPMurNAc(oyl-L-Ala-D-gamma-Glu-L-Lys-D-Ala-D-Ala) (R04573, EC 6.3.2.10). Catalysed by UDP-N-acetylmuramoyl-tripeptide--D-alanyl-D-alanine ligase: NQ534_07115.
* UDPMurNAc(oyl-L-Ala-D-gamma-Glu-L-Lys-D-Ala-D-Ala) + di-trans,poly-cis-Undecaprenyl phosphate => MurAc(oyl-L-Ala-D-gamma-Glu-L-Lys-D-Ala-D-Ala)-diphospho-undecaprenol. UDPMurNAc(oyl-L-Ala-D-gamma-Glu-L-Lys-D-Ala-D-Ala) + di-trans,poly-cis-Undecaprenyl phosphate <=> UMP + MurAc(oyl-L-Ala-D-gamma-Glu-L-Lys-D-Ala-D-Ala)-diphospho-undecaprenol (R05629, EC 2.7.8.13). Catalysed by phospho-N-acetylmuramoyl-pentapeptide-transferase: mraY (NQ534_15625).
* MurAc(oyl-L-Ala-D-gamma-Glu-L-Lys-D-Ala-D-Ala)-diphospho-undecaprenol => Undecaprenyl-diphospho-N-acetylmuramoyl-(N-acetylglucosamine)-L-alanyl-gamma-D-glutamyl-L-lysyl-D-alanyl-D-alanine. MurAc(oyl-L-Ala-D-gamma-Glu-L-Lys-D-Ala-D-Ala)-diphospho-undecaprenol + UDP-N-acetyl-alpha-D-glucosamine <=> Undecaprenyl-diphospho-N-acetylmuramoyl-(N-acetylglucosamine)-L-alanyl-gamma-D-glutamyl-L-lysyl-D-alanyl-D-alanine + UDP (R05662, EC 2.4.1.227). Catalysed by UDP-N-acetylglucosamine--N-acetylmuramyl-(pentapeptide) pyrophosphoryl-undecaprenol N-acetylglucosamine transferase: NQ534_09425.
* Undecaprenyl-diphospho-N-acetylmuramoyl-(N-acetylglucosamine)-L-alanyl-gamma-D-glutamyl-L-lysyl-D-alanyl-D-alanine => Undecaprenyl-diphospho-N-acetylmuramoyl-(N-acetylglucosamine)-L-alanyl-D-isoglutaminyl-L-lysyl-D-alanyl-D-alanine. ATP + Undecaprenyl-diphospho-N-acetylmuramoyl-(N-acetylglucosamine)-L-alanyl-gamma-D-glutamyl-L-lysyl-D-alanyl-D-alanine + Ammonia <=> ADP + Orthophosphate + Undecaprenyl-diphospho-N-acetylmuramoyl-(N-acetylglucosamine)-L-alanyl-D-isoglutaminyl-L-lysyl-D-alanyl-D-alanine (R05030, EC 6.3.5.13). Catalysed by lipid II isoglutaminyl synthase (glutamine-hydrolysing): NQ534_09745; lipid II isoglutaminyl synthase (glutamine-hydrolysing): NQ534_09750.
* UDP-N-acetylmuramoyl-L-alanyl-D-glutamate => UDP-N-acetylmuramoyl-L-alanyl-gamma-D-glutamyl-meso-2,6-diaminopimelate. ATP + UDP-N-acetylmuramoyl-L-alanyl-D-glutamate + meso-2,6-Diaminoheptanedioate <=> ADP + Orthophosphate + UDP-N-acetylmuramoyl-L-alanyl-gamma-D-glutamyl-meso-2,6-diaminopimelate (R02788, EC 6.3.2.13). Catalysed by UDP-N-acetylmuramoyl-L-alanyl-D-glutamate--2,6-diaminopimelate ligase: NQ534_15520.
* UDP-N-acetylmuramoyl-L-alanyl-gamma-D-glutamyl-meso-2,6-diaminopimelate + D-Alanyl-D-alanine => UDP-N-acetylmuramoyl-L-alanyl-D-glutamyl-6-carboxy-L-lysyl-D-alanyl-D-alanine. ATP + UDP-N-acetylmuramoyl-L-alanyl-gamma-D-glutamyl-meso-2,6-diaminopimelate + D-Alanyl-D-alanine <=> ADP + Orthophosphate + UDP-N-acetylmuramoyl-L-alanyl-D-glutamyl-6-carboxy-L-lysyl-D-alanyl-D-alanine (R04617, EC 6.3.2.10). Catalysed by UDP-N-acetylmuramoyl-tripeptide--D-alanyl-D-alanine ligase: NQ534_07115.
* UDP-N-acetylmuramoyl-L-alanyl-D-glutamyl-6-carboxy-L-lysyl-D-alanyl-D-alanine + di-trans,poly-cis-Undecaprenyl phosphate => Undecaprenyl-diphospho-N-acetylmuramoyl-L-alanyl-D-glutamyl-meso-2,6-diaminopimeloyl-D-alanyl-D-alanine. UDP-N-acetylmuramoyl-L-alanyl-D-glutamyl-6-carboxy-L-lysyl-D-alanyl-D-alanine + di-trans,poly-cis-Undecaprenyl phosphate <=> UMP + Undecaprenyl-diphospho-N-acetylmuramoyl-L-alanyl-D-glutamyl-meso-2,6-diaminopimeloyl-D-alanyl-D-alanine (R05630, EC 2.7.8.13). Catalysed by phospho-N-acetylmuramoyl-pentapeptide-transferase: mraY.
* Undecaprenyl-diphospho-N-acetylmuramoyl-L-alanyl-D-glutamyl-meso-2,6-diaminopimeloyl-D-alanyl-D-alanine => Undecaprenyl-diphospho-N-acetylmuramoyl-(N-acetylglucosamine)-L-alanyl-D-glutamyl-meso-2,6-diaminopimeloyl-D-alanyl-D-alanine. Undecaprenyl-diphospho-N-acetylmuramoyl-L-alanyl-D-glutamyl-meso-2,6-diaminopimeloyl-D-alanyl-D-alanine + UDP-N-acetyl-alpha-D-glucosamine <=> Undecaprenyl-diphospho-N-acetylmuramoyl-(N-acetylglucosamine)-L-alanyl-D-glutamyl-meso-2,6-diaminopimeloyl-D-alanyl-D-alanine + UDP (R05032, EC 2.4.1.227). Catalysed by UDP-N-acetylglucosamine--N-acetylmuramyl-(pentapeptide) pyrophosphoryl-undecaprenol N-acetylglucosamine transferase: NQ534_09425.
* UDP-N-acetyl-3-(1-carboxyvinyl)-D-glucosamine => UDP-N-acetylmuramate. UDP-N-acetylmuramate + NADP+ <=> UDP-N-acetyl-3-(1-carboxyvinyl)-D-glucosamine + NADPH + H+ (R03192, EC 1.3.1.98). Catalysed by UDP-N-acetylmuramate dehydrogenase: murB.
* D-Alanine <=> D-Alanyl-D-alanine. ATP + 2 D-Alanine <=> ADP + Orthophosphate + D-Alanyl-D-alanine (R01150, EC 6.3.2.4). Catalysed by D-alanine-D-alanine ligase: NQ534_07120.
* trans,trans-Farnesyl diphosphate => di-trans,poly-cis-Undecaprenyl diphosphate. trans,trans-Farnesyl diphosphate + 8 Isopentenyl diphosphate <=> di-trans,poly-cis-Undecaprenyl diphosphate + 8 Diphosphate (R06447, EC 2.5.1.31). Catalysed by undecaprenyl diphosphate synthase: NQ534_17185.
* di-trans,poly-cis-Undecaprenyl diphosphate => di-trans,poly-cis-Undecaprenyl phosphate. di-trans,poly-cis-Undecaprenyl diphosphate + H2O <=> di-trans,poly-cis-Undecaprenyl phosphate + Orthophosphate (R05627, EC 3.6.1.27). Catalysed by undecaprenyl-diphosphatase: NQ534_03465.

Other genes on the map
* NQ534_15635: putative lipid II flippase FtsW [K03588; EC 2.4.99.28]
* NQ534_20060: FtsW\/RodA\/SpoVE family cell cycle protein [K03588; EC 2.4.99.28]
